EMBL GEMs Haloplasma contractile SSD 17B: Cofactor and Prosthetic Group Biosynthesis
Organism: Haloplasma contractile SSD 17B
78 reactions and 58 genes.
The model file names no subsystems; reactions are grouped by the subsystem or pathway that their identifiers have in BiGG, VMH, KEGG or MetaCyc, so a group may be only a fragment of its pathway.

- Apoprotein + Coenzyme A -> Acyl carrier protein + H+ + Adenosine 3',5'-bisphosphate in the cytosol. Acyl-carrier protein synthase (EC 2.7.8.7), encoded by WP_008827027.1.
- 2-Demethylmenaquinol 8 + S-Adenosyl-L-methionine -> S-Adenosyl-L-homocysteine + H+ + Menaquinol 8 in the cytosol. S-adenosylmethione:2-demthylmenaquinole methyltransferase (menaquinone 8) (EC 2.1.1.163), encoded by WP_084415572.1.
- L-Aspartate + O2 -> H+ + Hydrogen peroxide + Iminoaspartate in the cytosol. L-aspartate oxidase (EC 1.4.3.16), no gene assigned.
- Dihydroxyacetone phosphate + Iminoaspartate -> 2 H2O + Phosphate + Quinolinate in the cytosol. Quinolinate synthase (EC 2.5.1.72), encoded by WP_008826195.1.
- 2 H+ + 5-Phospho-alpha-D-ribose 1-diphosphate + Quinolinate -> CO2 + Nicotinate D-ribonucleotide + Diphosphate in the cytosol. Nicotinate-nucleotide diphosphorylase (carboxylating) (EC 2.4.2.19), encoded by WP_008826193.1.
- Dethiobiotin + 2 Sulfur <-> Biotin + Hydrogen sulfide in the cytosol. Biotin synthase (EC 2.8.1.6), no gene assigned.
- D-Ribulose 5-phosphate -> 3,4-dihydroxy-2-butanone 4-phosphate + Formate + H+ in the cytosol. 3,4-Dihydroxy-2-butanone-4-phosphate synthase (EC 4.1.99.12), encoded by WP_008825635.1.
- 4-(1-D-Ribitylamino)-5-aminouracil + 3,4-dihydroxy-2-butanone 4-phosphate -> 6,7-Dimethyl-8-(1-D-ribityl)lumazine + 2 H2O + Phosphate in the cytosol. Riboflavin synthase (EC 2.5.1.78), encoded by WP_008825634.1.
- 2 6,7-Dimethyl-8-(1-D-ribityl)lumazine -> 4-(1-D-Ribitylamino)-5-aminouracil + Riboflavin in the cytosol. Riboflavin synthase (EC 2.5.1.9), no gene assigned.
- ATP + Riboflavin -> ADP + FMN + H+ in the cytosol. Riboflavin kinase (EC 2.7.1.26), encoded by WP_008826210.1.
- ATP + FMN + H+ -> Flavin adenine dinucleotide oxidized + Diphosphate in the cytosol. FMN adenylyltransferase (EC 2.7.7.2), encoded by WP_008826210.1.
- FMN + H+ + Nicotinamide adenine dinucleotide - reduced -> Reduced FMN + Nicotinamide adenine dinucleotide in the cytosol. FMN reductase (EC 1.5.1.42), encoded by WP_008827338.1.
- H+ + O-Succinylbenzoyl-CoA -> 1,4-dihydroxy-2-napthoyl-CoA + H2O in the cytosol. 1,4-dihydroxy-2-napthoyl-CoA synthase, no gene assigned.
- 1,4-dihydroxy-2-napthoyl-CoA + H2O -> Coenzyme A + 1,4-Dihydroxy-2-naphthoate + H+ in the cytosol. 1,4-dihydroxy-2-napthoyl-CoA thioesterase, encoded by WP_008824608.1.
- 1,4-Dihydroxy-2-naphthoate + All-trans-Octaprenyl diphosphate -> 2-Demethylmenaquinone 8 + CO2 + H+ + Diphosphate in the cytosol. 1,4-dihydroxy-2-naphthoate octaprenyltransferase, encoded by WP_008825207.1.
- Glyceraldehyde 3-phosphate + H+ + Pyruvate -> CO2 + 1-deoxy-D-xylulose 5-phosphate in the cytosol. 1-deoxy-D-xylulose 5-phosphate synthase (EC 2.2.1.7), encoded by WP_008826121.1.
- 1-deoxy-D-xylulose 5-phosphate + H+ + Nicotinamide adenine dinucleotide phosphate - reduced -> 2-C-methyl-D-erythritol 4-phosphate + Nicotinamide adenine dinucleotide phosphate in the cytosol. 1-deoxy-D-xylulose reductoisomerase (EC 1.1.1.267), encoded by WP_008826419.1.
- 2-C-methyl-D-erythritol 4-phosphate + CTP + H+ -> 4-(cytidine 5'-diphospho)-2-C-methyl-D-erythritol + Diphosphate in the cytosol. 2-C-methyl-D-erythritol 4-phosphate cytidylyltransferase (EC 2.7.7.60), encoded by WP_008825007.1.
- 4-(cytidine 5'-diphospho)-2-C-methyl-D-erythritol + ATP -> 2-phospho-4-(cytidine 5'-diphospho)-2-C-methyl-D-erythritol + ADP + H+ in the cytosol. 4-(cytidine 5'-diphospho)-2-C-methyl-D-erythritol kinase (EC 2.7.1.148), encoded by WP_008824956.1.
- 2-phospho-4-(cytidine 5'-diphospho)-2-C-methyl-D-erythritol -> 2-C-methyl-D-erythritol 2,4-cyclodiphosphate + CMP in the cytosol. 2-C-methyl-D-erythritol 2,4-cyclodiphosphate synthase (EC 4.6.1.12), encoded by WP_008825006.1.
- 2-C-methyl-D-erythritol 2,4-cyclodiphosphate + Nicotinamide adenine dinucleotide - reduced -> 1-hydroxy-2-methyl-2-(E)-butenyl 4-diphosphate + H2O + Nicotinamide adenine dinucleotide in the cytosol. 2C-methyl-D-erythritol 2,4 cyclodiphosphate dehydratase, encoded by WP_021030980.1.
- H+ + 1-hydroxy-2-methyl-2-(E)-butenyl 4-diphosphate + Nicotinamide adenine dinucleotide - reduced -> Dimethylallyl diphosphate + H2O + Nicotinamide adenine dinucleotide in the cytosol. 1-hydroxy-2-methyl-2-(E)-butenyl 4-diphosphate reductase (dmpp) (EC 1.17.1.2), encoded by WP_008825788.1 or WP_008826080.1.
- Dimethylallyl diphosphate + Isopentenyl diphosphate -> Geranyl diphosphate + Diphosphate in the cytosol. Dimethylallyltranstransferase (EC 2.5.1.1), encoded by WP_008826120.1.
- Geranyl diphosphate + Isopentenyl diphosphate -> Farnesyl diphosphate + Diphosphate in the cytosol. Geranyltranstransferase (EC 2.5.1.10), encoded by WP_008826120.1 or WP_021031208.1 or WP_084415607.1.
- Farnesyl diphosphate + 5 Isopentenyl diphosphate -> All-trans-Octaprenyl diphosphate + 5 Diphosphate in the cytosol. Octaprenyl pyrophosphate synthase (EC 2.5.1.90), no gene assigned.
- Farnesyl diphosphate + 8 Isopentenyl diphosphate -> 8 Diphosphate + Undecaprenyl diphosphate in the cytosol. Undecaprenyl diphosphate synthase (EC 2.5.1, 2.5.1.31, 2.5.1.), encoded by WP_008826421.1 or WP_021031208.1.
- Isopentenyl diphosphate <-> Dimethylallyl diphosphate in the cytosol. Isopentenyl-diphosphate D-isomerase (EC 5.3.3.2), encoded by WP_008826732.1.
- H+ + 1-hydroxy-2-methyl-2-(E)-butenyl 4-diphosphate + Nicotinamide adenine dinucleotide - reduced -> H2O + Isopentenyl diphosphate + Nicotinamide adenine dinucleotide in the cytosol. 1-hydroxy-2-methyl-2-(E)-butenyl 4-diphosphate reductase (ipdp) (EC 1.17.1.2), encoded by WP_008825788.1 or WP_008826080.1.
- Reduced glutathione + H2O -> Cys-Gly + L-Glutamate in the periplasm. Glutathione hydralase (periplasmic) (EC 3.4.19, 3.4.19.13), encoded by WP_008826839.1.
- GTP + H2O -> 2-Amino-4-hydroxy-6-(erythro-1,2,3-trihydroxypropyl)dihydropteridine triphosphate + Formate + H+ in the cytosol. GTP cyclohydrolase I (EC 3.5.4.16), encoded by WP_008827227.1.
- 2-Amino-4-hydroxy-6-(erythro-1,2,3-trihydroxypropyl)dihydropteridine triphosphate + H2O -> Dihydroneopterin monophosphate + H+ + Diphosphate in the cytosol. Dihydroneopterin triphosphate pyrophosphatase (EC 3.6.1.67), encoded by WP_008825126.1 or WP_008827171.1 or WP_008827296.1.
- Dihydroneopterin monophosphate + H2O -> Dihydroneopterin + Phosphate in the cytosol. Dihydroneopterin monophosphate dephosphorylase (EC 3.6.1.-), encoded by WP_008825126.1 or WP_008827171.1.
- Dihydroneopterin <-> 6-hydroxymethyl dihydropterin + Glycolaldehyde in the cytosol. Dihydroneopterin aldolase reversible (EC 4.1.2.25), encoded by WP_008827083.1.
- 6-hydroxymethyl dihydropterin + ATP -> 6-hydroxymethyl-dihydropterin pyrophosphate + AMP + H+ in the cytosol. 6-hydroxymethyl-dihydropterin pyrophosphokinase (EC 2.7.6.3), no gene assigned.
- 4-Aminobenzoate + 6-hydroxymethyl-dihydropterin pyrophosphate -> Dihydropteroate + Diphosphate in the cytosol. Dihydropteroate synthase (EC 2.5.1.15), no gene assigned.
- ATP + Dihydropteroate + L-Glutamate -> ADP + 7,8-Dihydrofolate + H+ + Phosphate in the cytosol. Dihydrofolate synthase (EC 6.3.2.17), encoded by WP_008825802.1.
- 7,8-Dihydrofolate + H+ + Nicotinamide adenine dinucleotide phosphate - reduced <-> Nicotinamide adenine dinucleotide phosphate + 5,6,7,8-Tetrahydrofolate in the cytosol. Dihydrofolate reductase (EC 1.5.1.3), encoded by WP_008826323.1.
- GTP + 3 H2O -> 2,5-Diamino-6-(ribosylamino)-4-(3H)-pyrimidinone 5'-phosphate + Formate + 2 H+ + Diphosphate in the cytosol. GTP cyclohydrolase II (25drapp) (EC 3.5.4.25), encoded by WP_008825635.1.
- 2,5-Diamino-6-(ribosylamino)-4-(3H)-pyrimidinone 5'-phosphate + H+ + H2O -> 5-Amino-6-(5'-phosphoribosylamino)uracil + Ammonium in the cytosol. Diaminohydroxyphosphoribosylaminopryrimidine deaminase (25drapp) (EC 3.5.4.26), encoded by WP_008825637.1.
- 5-Amino-6-(5'-phosphoribosylamino)uracil + H+ + Nicotinamide adenine dinucleotide phosphate - reduced -> 5-Amino-6-(5'-phosphoribitylamino)uracil + Nicotinamide adenine dinucleotide phosphate in the cytosol. 5-amino-6-(5-phosphoribosylamino)uracil reductase (EC 1.1.1.193), encoded by WP_008825637.1.
- 5-Amino-6-(5'-phosphoribitylamino)uracil + H2O -> 4-(1-D-Ribitylamino)-5-aminouracil + Phosphate in the cytosol. Pyrimidine phosphatase (EC 3.1.3.-), no gene assigned.
- ATP + GTP -> AMP + Guanosine 3'-diphosphate 5'-triphosphate + H+ in the cytosol. GTP diphosphokinase (EC 2.7.6.5), encoded by WP_008825844.1 or WP_008827117.1.
- Guanosine 3'-diphosphate 5'-triphosphate + H2O -> GTP + Diphosphate in the cytosol. Guanosine 3'-diphosphate 5'-triphosphate 3'-diphosphatase (EC 3.1.7.2), no gene assigned.
- 4-Methyl-5-(2-hydroxyethyl)-thiazole + ATP -> 4-Methyl-5-(2-phosphoethyl)-thiazole + ADP + H+ in the cytosol. Hydroxyethylthiazole kinase (EC 2.7.1.50), encoded by WP_008824520.1.
- 2-Methyl-4-amino-5-hydroxymethylpyrimidine diphosphate + 4-Methyl-5-(2-phosphoethyl)-thiazole + H+ -> Diphosphate + Thiamin monophosphate in the cytosol. Thiamine-phosphate diphosphorylase (EC 2.5.1.3), encoded by WP_008824521.1.
- ATP + Thiamin monophosphate -> ADP + Thiamine diphosphate in the cytosol. Thiamine-phosphate kinase (EC 2.7.4.16), no gene assigned.
- 4-Amino-5-hydroxymethyl-2-methylpyrimidine + ATP -> 4-Amino-2-methyl-5-phosphomethylpyrimidine + ADP + H+ in the cytosol. Hydroxymethylpyrimidine kinase (ATP) (EC 2.7.1.49), encoded by WP_008824519.1.
- 4-Amino-2-methyl-5-phosphomethylpyrimidine + ATP -> 2-Methyl-4-amino-5-hydroxymethylpyrimidine diphosphate + ADP in the cytosol. Phosphomethylpyrimidine kinase (EC 2.7.4.7), encoded by WP_008824519.1.
- 2-Methyl-4-amino-5-hydroxymethylpyrimidine diphosphate + H2O -> 4-Amino-2-methyl-5-phosphomethylpyrimidine + H+ + Phosphate in the cytosol. 2-Methyl-4-amino-5-hydroxymethylpyrimidine diphosphatase, encoded by WP_008824611.1.
- H+ + Octanoyl-ACP (n-C8:0ACP) -> Acyl carrier protein + Octanoate (protein bound) in the cytosol. Lipoyl(octanoyl) transferase, no gene assigned.
- [4Fe-4S] iron-sulfur cluster + 2 S-Adenosyl-L-methionine + H+ + Nicotinamide adenine dinucleotide + Octanoate (protein bound) -> [2Fe-2S] iron-sulfur cluster + 2 5'-Deoxyadenosine + 2 Fe2+ + Lipoate (protein bound) + 2 L-Methionine + Nicotinamide adenine dinucleotide - reduced in the cytosol. Lipoate synthase, no gene assigned.
- [2Fe-2S] iron-sulfur cluster + S-Adenosyl-L-methionine + Dethiobiotin -> [2Fe-1S] desulfurated iron-sulfur cluster + Biotin + 5'-Deoxyadenosine + H+ + L-Methionine in the cytosol. Biotin synthase, no gene assigned.
- [2Fe-1S] desulfurated iron-sulfur cluster + IscS with bound sulfur + IscU scaffold protein -> 4 H+ + IscS sulfur acceptor protein + IscU with bound [2Fe-2S] cluster in the cytosol. ISC [2Fe-2S] regeneration, encoded by WP_008825872.1 and WP_008826536.1.
- L-Cysteine + IscS sulfur acceptor protein -> L-Alanine + IscS with bound sulfur in the cytosol. ISC Cysteine desulfuration, encoded by WP_008825872.1.
- Flavin adenine dinucleotide reduced + 2 Fe2+ + 2 IscS with bound sulfur + IscU with bound [2Fe-2S] cluster -> Flavin adenine dinucleotide oxidized + 6 H+ + 2 IscS sulfur acceptor protein + IscU with two bound [2Fe-2S] clusters in the cytosol. ISC [2Fe-2S] Synthesis II, no gene assigned.
- Flavin adenine dinucleotide reduced + 2 H+ + IscU with two bound [2Fe-2S] clusters -> Flavin adenine dinucleotide oxidized + IscU with bound [4Fe-4S] cluster in the cytosol. ISC [4Fe-4S] Reduction, encoded by WP_008826536.1.
- 4 H+ + IscU with bound [4Fe-4S] cluster -> [4Fe-4S] iron-sulfur cluster + IscU scaffold protein in the cytosol. ISC [4Fe-4S] Transfer, no gene assigned.
- 2 [4Fe-4S] iron-sulfur cluster + 2 H+ + Hydrogen peroxide -> 2 [3Fe-4S] damaged iron-sulfur cluster + 2 Fe3+ + 2 H2O in the cytosol. Iron-sulfur cluster damage (peroxide, spontaneous), spontaneous (no gene).
- [3Fe-4S] damaged iron-sulfur cluster + Fe2+ -> [4Fe-4S] iron-sulfur cluster in the cytosol. Iron-sulfur cluster repair, encoded by WP_008825123.1.
- 5'-Deoxyadenosine + H2O -> 5'-deoxyribose + Adenine in the cytosol. 5'-deoxyadenosine nuclosidase, encoded by WP_008826172.1.
- H2O + Nicotinamide adenine dinucleotide -> AMP + 2 H+ + NMN in the cytosol. NAD diphosphatase (EC 3.6.1.9), encoded by WP_008827007.1.
- ATP + H+ + NMN -> Nicotinamide adenine dinucleotide + Diphosphate in the cytosol. Nicotinamide-nucleotide adenylyltransferase (EC 2.7.7.18), encoded by WP_008824417.1 or WP_008826192.1.
- ATP + Nicotinamide adenine dinucleotide -> ADP + H+ + Nicotinamide adenine dinucleotide phosphate in the cytosol. NAD kinase (EC 2.7.1.23), encoded by WP_008827116.1.
- H2O + Nicotinamide adenine dinucleotide phosphate -> Nicotinamide adenine dinucleotide + Phosphate in the cytosol. NADP phosphatase (EC 3.1.3.-), no gene assigned.
- ATP + Deamino-NAD+ + Ammonium -> AMP + H+ + Nicotinamide adenine dinucleotide + Diphosphate in the cytosol. NAD synthase (nh3) (EC 6.3.1.5), encoded by WP_008826191.1.
- H2O + Nicotinamide -> Nicotinate + Ammonium in the cytosol. Nicotinamidase (EC 3.5.1.19), encoded by WP_008824700.1.
- ATP + H+ + Octanoate (n-C8:0) -> AMP + Octanoate (protein bound) + Diphosphate in the cytosol. Octanoate non-lipoylated apo domain ligase, encoded by WP_008827068.1.
- ATP + (R)-Pantothenate -> D-4'-Phosphopantothenate + ADP + H+ in the cytosol. Pantothenate kinase (EC 2.7.1.33), encoded by WP_008826175.1 or WP_008827106.1.
- N-((R)-4-Phosphopantothenoyl)-L-cysteine + H+ -> CO2 + Pantetheine 4'-phosphate in the cytosol. Phosphopantothenoylcysteine decarboxylase (EC 4.1.1.36), no gene assigned.
- ATP + H+ + Pantetheine 4'-phosphate -> Dephospho-CoA + Diphosphate in the cytosol. Pantetheine-phosphate adenylyltransferase (EC 2.7.7.3), encoded by WP_008824556.1 or WP_008826446.1.
- ATP + Dephospho-CoA -> ADP + Coenzyme A + H+ in the cytosol. Dephospho-CoA kinase (EC 2.7.1.24), encoded by WP_008825128.1 or WP_008827058.1.
- ATP + N Ribosylnicotinamide C11H15N2O5 -> ADP + H+ + NMN in the cytosol. Ribosylnicotinamide kinase (EC 2.7.1.22), encoded by WP_008824417.1.
- H2O + Pyridoxamine 5'-phosphate -> Phosphate + Pyridoxamine in the cytosol. Hypothetical enyme (EC 3.1.3.74), encoded by WP_008826525.1.
- ATP + Pyridoxamine -> ADP + H+ + Pyridoxamine 5'-phosphate in the cytosol. Pyridoxamine kinase (EC 2.7.1.35), no gene assigned.
- H2O + Pyridoxine 5'-phosphate -> Phosphate + Pyridoxine in the cytosol. Pyridoxine 5-phosphate phosphatase (EC 3.1.3.74), encoded by WP_008825614.1 or WP_008826525.1.
- ATP + Pyridoxine -> ADP + H+ + Pyridoxine 5'-phosphate in the cytosol. Pyridoxine kinase (EC 2.7.1.35), no gene assigned.
- ATP + Pyridoxal -> ADP + H+ + Pyridoxal 5'-phosphate in the cytosol. Pyridoxal kinase (EC 2.7.1.35), no gene assigned.
- H2O + Pyridoxal 5'-phosphate -> Phosphate + Pyridoxal in the cytosol. Pyridoxal 5-phosphate phosphatase (EC 3.1.3.74), encoded by WP_008824611.1 or WP_008825614.1 or WP_008825688.1 or WP_008826525.1.

Genes: WP_008824611.1, WP_008826172.1, WP_008827027.1, WP_084415572.1, WP_008825637.1, WP_008824956.1, WP_008825635.1, WP_008826323.1, WP_008825802.1, WP_008825207.1, WP_008824608.1, WP_008827083.1, WP_008826120.1, WP_008825788.1, WP_008826080.1, WP_008825126.1, WP_008827171.1, WP_008827296.1, WP_008825128.1, WP_008827058.1, WP_008826419.1, WP_008826121.1, WP_008825123.1, WP_008826210.1, WP_008827338.1, WP_021031208.1, WP_084415607.1, WP_008826839.1, WP_008827227.1, WP_008825844.1, WP_008827117.1, WP_008824520.1, WP_008824519.1, WP_008826525.1, WP_008825872.1, WP_008826536.1, WP_008826732.1, WP_021030980.1, WP_008825006.1, WP_008825007.1, WP_008827007.1, WP_008827116.1, WP_008826191.1, WP_008824417.1, WP_008826192.1, WP_008824700.1, WP_008826193.1, WP_008827068.1, WP_008825614.1, WP_008826175.1, WP_008827106.1, WP_008824556.1, WP_008826446.1, WP_008825688.1, WP_008826195.1, WP_008825634.1, WP_008824521.1, WP_008826421.1